Organism: Candidatus Sulfurimonas marisnigri. Proteins placed by automatic annotation (unreviewed entries).

Sub-pathway: L-seryl-tRNA(Sec) from L-serine and tRNA(Sec)
Step 1 of 1: serine--tRNA ligase (EC 6.1.1.11). Genes: serS (HUE87_02620, A0A7S7RQX7)
  tRNA(Sec) + L-serine + ATP = L-seryl-tRNA(Sec) + AMP + diphosphate + H(+) [RHEA:42580]
  tRNA(Ser) + L-serine + ATP = L-seryl-tRNA(Ser) + AMP + diphosphate + H(+) [RHEA:12292]

Sub-pathway: selenocysteinyl-tRNA(Sec) from L-seryl-tRNA(Sec) (bacterial route)
Step 1 of 1: L-seryl-tRNA(Sec) selenium transferase (EC 2.9.1.1). Genes: selA (HUE87_07260, A0A7S7LZF4)
  L-seryl-tRNA(Sec) + selenophosphate + H(+) = L-selenocysteinyl-tRNA(Sec) + phosphate [RHEA:22728]

Pathway: selenocysteinyl-tRNA(Sec) biosynthesis (aminoacyl-trna biosynthesis) in Candidatus Sulfurimonas marisnigri.
